A KEGG organism pathway
Organism: Pseudoblastomonas marina (Prokaryotes > Bacteria > Alphaproteobacteria > Pseudoblastomonas)
The steps and any description are KEGG's general ones. This genome's genes are matched to them by orthology.

## Reaction sequence 1
1. D-Fructose 6-phosphate + D-Glyceraldehyde 3-phosphate <=> D-Erythrose 4-phosphate + D-Xylulose 5-phosphate (R01067, EC 2.2.1.1). Catalysed by transketolase: tkt (T8S45_04635).
2. D-Erythrose 4-phosphate + D-Fructose 6-phosphate <=> Sedoheptulose 7-phosphate + D-Glyceraldehyde 3-phosphate. Sedoheptulose 7-phosphate + D-Glyceraldehyde 3-phosphate <=> D-Erythrose 4-phosphate + D-Fructose 6-phosphate (R08575, EC 2.2.1.2). Catalysed by transaldolase: fsa (T8S45_06445).
3. Sedoheptulose 7-phosphate + D-Glyceraldehyde 3-phosphate <=> D-Ribose 5-phosphate + D-Xylulose 5-phosphate (R01641, EC 2.2.1.1). Catalysed by transketolase: tkt.
4. D-Xylulose 5-phosphate <=> D-Ribulose 5-phosphate. D-Ribulose 5-phosphate <=> D-Xylulose 5-phosphate (R01529, EC 5.1.3.1). Catalysed by ribulose-phosphate 3-epimerase: rpe (T8S45_12965).
5. D-Ribulose 5-phosphate <=> D-Ribose 5-phosphate. D-Ribose 5-phosphate <=> D-Ribulose 5-phosphate (R01056, EC 5.3.1.6). Catalysed by ribose 5-phosphate isomerase B: rpiB (T8S45_05190).

## Reaction sequence 2
1. beta-D-Glucose 6-phosphate => D-Glucono-1,5-lactone 6-phosphate. beta-D-Glucose 6-phosphate + NADP+ <=> D-Glucono-1,5-lactone 6-phosphate + NADPH + H+ (R02736, EC 1.1.1.363, 1.1.1.49). Catalysed by glucose-6-phosphate 1-dehydrogenase: zwf (T8S45_09215).
2. D-Glucono-1,5-lactone 6-phosphate => 6-Phospho-D-gluconate. D-Glucono-1,5-lactone 6-phosphate + H2O <=> 6-Phospho-D-gluconate (R02035, EC 3.1.1.31). Catalysed by 6-phosphogluconolactonase: T8S45_09220.
3. 6-Phospho-D-gluconate => 2-Dehydro-3-deoxy-6-phospho-D-gluconate. 6-Phospho-D-gluconate <=> 2-Dehydro-3-deoxy-6-phospho-D-gluconate + H2O (R02036, EC 4.2.1.12). Catalysed by phosphogluconate dehydratase: edd (T8S45_09225).
4. 2-Dehydro-3-deoxy-6-phospho-D-gluconate <=> D-Glyceraldehyde 3-phosphate + Pyruvate (R05605, EC 4.1.2.14). Catalysed by 2-dehydro-3-deoxyphosphogluconate aldolase / (4S)-4-hydroxy-2-oxoglutarate aldolase: eda (T8S45_09235).

## Reaction sequence 3 (genes listed for only part of it)
1. beta-D-Glucose 6-phosphate => D-Glucono-1,5-lactone 6-phosphate. Reaction R02736 (zwf), as in step 1 of reaction sequence 2. Alternatively: beta-D-Glucose 6-phosphate + NAD+ <=> D-Glucono-1,5-lactone 6-phosphate + NADH + H+ (R10907, EC 1.1.1.363). Catalysed by glucose-6-phosphate 1-dehydrogenase: zwf.
2. D-Glucono-1,5-lactone 6-phosphate => 6-Phospho-D-gluconate. Reaction R02035 (T8S45_09220), as in step 2 of reaction sequence 2.
3. 6-Phospho-D-gluconate => D-Ribulose 5-phosphate. Reaction R01528 or R10221. No gene is listed for this step.
4. D-Ribulose 5-phosphate <=> D-Xylulose 5-phosphate. Reaction R01529 (rpe), as in step 4 of reaction sequence 1.
5. From the product of step 3: D-Ribulose 5-phosphate <=> D-Ribose 5-phosphate. Reaction R01056 (rpiB), as in step 5 of reaction sequence 1.
6. D-Ribose 5-phosphate + D-Xylulose 5-phosphate <=> Sedoheptulose 7-phosphate + D-Glyceraldehyde 3-phosphate. Reaction R01641 (tkt), as in step 3 of reaction sequence 1.
7. Sedoheptulose 7-phosphate + D-Glyceraldehyde 3-phosphate <=> D-Erythrose 4-phosphate + D-Fructose 6-phosphate. Reaction R08575 (fsa), as in step 2 of reaction sequence 1.
8. D-Erythrose 4-phosphate + D-Xylulose 5-phosphate <=> D-Fructose 6-phosphate + D-Glyceraldehyde 3-phosphate. Reaction R01067 (tkt), as in step 1 of reaction sequence 1.
9. D-Fructose 6-phosphate <=> alpha-D-Glucose 6-phosphate. alpha-D-Glucose 6-phosphate <=> D-Fructose 6-phosphate (R13199, EC 5.3.1.9). Catalysed by glucose-6-phosphate isomerase: pgi (T8S45_04970).
10. alpha-D-Glucose 6-phosphate <=> beta-D-Glucose 6-phosphate (R02739, EC 5.3.1.9). Catalysed by glucose-6-phosphate isomerase: pgi.

## Further reactions
D-Fructose 1,6-bisphosphate <=> D-Glyceraldehyde 3-phosphate. D-Fructose 1,6-bisphosphate <=> Glycerone phosphate + D-Glyceraldehyde 3-phosphate (R01068, EC 4.1.2.13). Catalysed by fructose-bisphosphate aldolase, class I: T8S45_04610.
D-Ribose 5-phosphate <=> 5-Phospho-alpha-D-ribose 1-diphosphate. ATP + D-Ribose 5-phosphate <=> AMP + 5-Phospho-alpha-D-ribose 1-diphosphate (R01049, EC 2.7.6.1). Catalysed by ribose-phosphate pyrophosphokinase: T8S45_11030.
D-Fructose 1,6-bisphosphate => D-Fructose 6-phosphate. D-Fructose 1,6-bisphosphate + H2O <=> D-Fructose 6-phosphate + Orthophosphate (R00762, EC 3.1.3.11). Catalysed by fructose-1,6-bisphosphatase II / sedoheptulose-1,7-bisphosphatase: glpX (T8S45_11035).
alpha-D-Glucose 6-phosphate <=> beta-D-Fructose 6-phosphate (R02740, EC 5.3.1.9). Catalysed by glucose-6-phosphate isomerase: pgi.

The pathway described above: Pentose phosphate pathway - Pseudoblastomonas marina
KEGG pathway bmaa00030
Class: Metabolism > Carbohydrate metabolism

The pentose phosphate pathway is a process of glucose turnover that produces NADPH as reducing equivalents and pentoses as essential parts of nucleotides. There are two different phases in the pathway. One is irreversible oxidative phase in which glucose-6P is converted to ribulose-5P by oxidative decarboxylation, and NADPH is generated. The other is reversible non-oxidative phase in which phosphorylated sugars are interconverted to generate xylulose-5P, ribulose-5P, and ribose-5P. Phosphoribosyl pyrophosphate (PRPP) formed from ribose-5P is an activated compound used in the biosynthesis of histidine and purine/pyrimidine nucleotides. This pathway map also shows the Entner-Doudoroff pathway where 6-P-gluconate is dehydrated and then cleaved into pyruvate and glyceraldehyde-3P.

## Modules complete in this genome
PRPP biosynthesis, ribose-5P => PRPP (M00005)
Pentose phosphate pathway, non-oxidative phase, fructose-6P => ribose-5P (M00007)
Entner-Doudoroff pathway, glucose-6P => glyceraldehyde-3P + pyruvate (M00008)
